Cationic antimicrobial peptide (CAMP) resistance - Mucilaginibacter ginsenosidivorans
KEGG pathway mgin01503
Organism: Mucilaginibacter ginsenosidivorans (Prokaryotes > Bacteria > Bacteroidota > Mucilaginibacter)
The steps and any description are KEGG's general ones. This genome's genes are matched to them by orthology.
Class: Human Diseases > Drug resistance: antimicrobial

Cationic antimicrobial peptides (CAMPs) play an important role in host defense against microbial infection and are key components of the innate immune response. These are found among all classes of life ranging from prokaryotes to humans. In addition to the natural peptides, thousands of synthetic variants have been produced. CAMPs weaken the integrity of the bacterial inner and outer membranes and subsequently kill bacterial cells. On the other hand, bacteria have developed a number of mechanisms against CAMPs. These resistance mechanisms include decreased affinity to CAMPs by substitution of anionic cell surface constituents with cationic molecules; biosynthesis and crosslinking of cell envelope components; external trapping mechanisms that bind or neutralize the CAMPs by direct secretion of proteins, or the release of CAMPs binding molecules from the host cell surface; membrane efflux pumps; and production of peptidases.

Interactions and regulation (reference wiring, genes placed by orthology)
* FRZ54_05760 [acrA] group (FRZ54_05760 [acrA], FRZ54_06240 [acrA], FRZ54_19890 [acrA], FRZ54_22020 [acrA]) binds FRZ54_05765 [acrB] group (FRZ54_05765 [acrB], FRZ54_06235 [acrB], FRZ54_11740 [acrB], FRZ54_19080 [acrB], FRZ54_19895 [acrB], FRZ54_22025 [acrB]).
* The complex of FRZ54_05760 [acrA] group + FRZ54_05765 [acrB] group binds FRZ54_03945 [tolC] group (FRZ54_03945 [tolC], FRZ54_05755 [tolC], FRZ54_06230 [tolC], FRZ54_06775 [tolC], FRZ54_10195 [tolC], FRZ54_16805 [tolC], FRZ54_18605 [tolC], FRZ54_19090 [tolC], FRZ54_20000 [tolC], FRZ54_22030 [tolC]).
* lpxA activates KDO2-lipid A.

Genes
* lpxA (FRZ54_08385): acyl-ACP--UDP-N-acetylglucosamine O-acyltransferase [K00677; EC 2.3.1.129]
* FRZ54_12800: N-acetylmuramoyl-L-alanine amidase [K01448; EC 3.5.1.28]
* FRZ54_17435: N-acetylmuramoyl-L-alanine amidase [K01448; EC 3.5.1.28]
* FRZ54_05760: efflux RND transporter periplasmic adaptor subunit [K03585]
* FRZ54_06240: efflux RND transporter periplasmic adaptor subunit [K03585]
* FRZ54_19890: efflux RND transporter periplasmic adaptor subunit [K03585]
* FRZ54_22020: efflux RND transporter periplasmic adaptor subunit [K03585]
* FRZ54_03980: Do family serine endopeptidase [K04771; EC 3.4.21.107]
* FRZ54_15480: serine protease [K04771; EC 3.4.21.107]
* FRZ54_03945: TolC family protein [K12340]
* FRZ54_05755: TolC family protein [K12340]
* FRZ54_06230: TolC family protein [K12340]
* FRZ54_06775: TolC family protein [K12340]
* FRZ54_10195: TolC family protein [K12340]
* FRZ54_16805: TolC family protein [K12340]
* FRZ54_18605: TolC family protein [K12340]
* FRZ54_19090: TolC family protein [K12340]
* FRZ54_20000: TolC family protein [K12340]
* FRZ54_22030: TolC family protein [K12340]
* FRZ54_05765: efflux RND transporter permease subunit [K18138]
* FRZ54_06235: efflux RND transporter permease subunit [K18138]
* FRZ54_11740: efflux RND transporter permease subunit [K18138]
* FRZ54_19080: multidrug efflux RND transporter permease subunit [K18138]
* FRZ54_19895: efflux RND transporter permease subunit [K18138]
* FRZ54_22025: efflux RND transporter permease subunit [K18138]
